TRNA-queuosine biosynthesis in Henriciella mobilis

Class: tRNA modification. Proteins placed by automatic annotation (unreviewed entries).

Member: preQ1 synthase (EC 1.7.1.13). Genes: queF (D1223_01015, A0A399RMP0)
  7-aminomethyl-7-carbaguanine + 2 NADP(+) = 7-cyano-7-carbaguanine + 2 NADPH + 3 H(+) [RHEA:13409]
Member: tRNA-guanosine(34) preQ1 transglycosylase (EC 2.4.2.29). Genes: tgt (D1223_13535, A0A399REW1)
  7-aminomethyl-7-carbaguanine + guanosine(34) in tRNA = 7-aminomethyl-7-carbaguanosine(34) in tRNA + guanine [RHEA:24104]
Member: S-adenosylmethionine:tRNA ribosyltransferase-isomerase (EC 2.4.99.17). Genes: queA (D1223_13545, A0A399RED3)
  7-aminomethyl-7-carbaguanosine(34) in tRNA + S-adenosyl-L-methionine = epoxyqueuosine(34) in tRNA + adenine + L-methionine + 2 H(+) [RHEA:32155]
Member: epoxyqueuosine reductase (EC 1.17.99.6). Genes: queG (D1223_04790, A0A399RHJ3)
  epoxyqueuosine(34) in tRNA + AH2 = queuosine(34) in tRNA + A + H2O [RHEA:32159]
